One subsystem of EMBL GEMs Runella zeae DSM 19591, a genome-scale metabolic model of Runella zeae DSM 19591: 4 reactions and 4 genes.
The model file names no subsystems; reactions are grouped by the subsystem or pathway that their identifiers have in BiGG, VMH, KEGG or MetaCyc, so a group may be only a fragment of its pathway.

1. Alpha-glucuronidase, de-branching xylan
   H2O + Xylan (4 backbone units, 1 glcur side chain) <-> D-Glucuronate + Xylotetraose  (cytosol)
   Genes: WP_028667158.1

2. Exo-xylosidase
   3 H2O + Xylotetraose <-> 4 D-Xylose  (cytosol)
   Genes: WP_028666245.1

3. Xylanase (endo-acting) (extracellular)
   H2O + Xylan (12 backbone units, 3 glcur side chain) -> Xylan (4 backbone units, 1 glcur side chain) + Xylan (8 backbone units, 2 glcur side chain)  (extracellular space)
   Genes: WP_028665105.1 or WP_028668790.1

4. Xylanase (endo-acting) (extracellular)
   H2O + Xylan (8 backbone units, 2 glcur side chain) -> 2 Xylan (4 backbone units, 1 glcur side chain)  (extracellular space)
   Genes: WP_028665105.1 or WP_028668790.1

Subsystem: Xylan Metabolism